Glyoxylate cycle in Sedimenticola selenatireducens

Class: Carbohydrate metabolism. Proteins placed by automatic annotation (unreviewed entries).

Sub-pathway: (S)-malate from isocitrate
Step 2 of 2: malate synthase (EC 2.3.3.9). Genes: glcB (FHP88_03165, A0A558DW38)
  glyoxylate + acetyl-CoA + H2O = (S)-malate + CoA + H(+) [RHEA:18181]
